Path2Models BMID000000141434: genome-scale metabolic model of Sordaria macrospora (strain ATCC MYA-333 / DSM 997 / K(L3346) / K-hell)
Generated automatically from KEGG and MetaCyc with the SuBliMinaL Toolbox for the Path2Models project (PMID 24180668). The file also holds 1098 placeholder transport steps without genes, one for each metabolite, which are not listed.

The model has 1127 reactions, 2138 metabolites and 745 genes. Metabolites by compartment: intracellular 1053, extracellular 1052, biomass 33.
The model assigns no subsystems; reactions are grouped by the KEGG pathway of their KEGG reaction, so a group may be only a fragment of its pathway. Arrows are two-way because the pipeline did not curate directions.

Subsystems (reactions, genes):
- Purine metabolism: 78, 82
- Pyrimidine metabolism: 59, 62
- Fatty acid biosynthesis: 45, 18
- Arginine and proline metabolism: 44, 30
- Glycerophospholipid metabolism: 43, 34
- Cysteine and methionine metabolism: 42, 31
- Glycolysis / Gluconeogenesis: 41, 42
- Pyruvate metabolism: 37, 39
- Valine, leucine and isoleucine degradation: 33, 31
- Glycine, serine and threonine metabolism: 32, 32
- Amino sugar and nucleotide sugar metabolism: 32, 48
- Alanine, aspartate and glutamate metabolism: 29, 27
- Tryptophan metabolism: 28, 23
- Citrate cycle (TCA cycle): 26, 33
- Starch and sucrose metabolism: 26, 41
- Carbon fixation pathways in prokaryotes: 26, 43
- Steroid biosynthesis: 25, 18
- Phenylalanine, tyrosine and tryptophan biosynthesis: 25, 18
- One carbon pool by folate: 25, 17
- Reactions with no subsystem: 24, 37
- Aminoacyl-tRNA biosynthesis: 24, 37
- Methane metabolism: 23, 35
- Glutathione metabolism: 22, 24
- Fatty acid degradation: 22, 17
- Valine, leucine and isoleucine biosynthesis: 22, 13
- Tyrosine metabolism: 21, 19
- Pentose phosphate pathway: 20, 21
- Propanoate metabolism: 20, 18
- N-Glycan biosynthesis: 20, 28
- Folate biosynthesis: 20, 13
- Butanoate metabolism: 19, 26
- Porphyrin and chlorophyll metabolism: 19, 17
- Carbon fixation in photosynthetic organisms: 18, 19
- Fructose and mannose metabolism: 18, 18
- Glyoxylate and dicarboxylate metabolism: 18, 33
- Fatty acid elongation: 18, 14
- Lysine degradation: 18, 20
- Terpenoid backbone biosynthesis: 18, 18
- Inositol phosphate metabolism: 17, 14
- Pantothenate and CoA biosynthesis: 16, 18
- Nitrogen metabolism: 15, 13
- Nicotinate and nicotinamide metabolism: 15, 10
- Lysine biosynthesis: 14, 12
- Sphingolipid metabolism: 14, 11
- Galactose metabolism: 13, 15
- Glycerolipid metabolism: 13, 15
- beta-Alanine metabolism: 13, 14
- Vitamin B6 metabolism: 13, 5
- Sulfur metabolism: 12, 11
- Histidine metabolism: 12, 9
- Biosynthesis of unsaturated fatty acids: 11, 14
- Ubiquinone and other terpenoid-quinone biosynthesis: 11, 10
- Cyanoamino acid metabolism: 11, 14
- Various types of N-glycan biosynthesis: 11, 19
- Phenylalanine metabolism: 10, 13
- Glycosylphosphatidylinositol(GPI)-anchor biosynthesis: 10, 16
- Riboflavin metabolism: 10, 9
- Pentose and glucuronate interconversions: 9, 9
- Selenocompound metabolism: 9, 9
- Ether lipid metabolism: 9, 12
- Thiamine metabolism: 8, 4
- Taurine and hypotaurine metabolism: 7, 11
- Arachidonic acid metabolism: 7, 7
- Caffeine metabolism: 6, 2
- Biotin metabolism: 6, 6
- Lipoic acid metabolism: 6, 3
- Chloroalkane and chloroalkene degradation: 6, 5
- Ascorbate and aldarate metabolism: 5, 5
- Isoquinoline alkaloid biosynthesis: 5, 8
- Streptomycin biosynthesis: 5, 8
- Carotenoid biosynthesis: 5, 2
- Benzoate degradation: 4, 6
- Synthesis and degradation of ketone bodies: 4, 6
- Tropane, piperidine and pyridine alkaloid biosynthesis: 4, 7
- Primary bile acid biosynthesis: 4, 2
- Steroid hormone biosynthesis: 4, 1
- Phenylpropanoid biosynthesis: 4, 7
- Chlorocyclohexane and chlorobenzene degradation: 4, 5
- D-Glutamine and D-glutamate metabolism: 3, 6
- Glucosinolate biosynthesis: 3, 3
- Other types of O-glycan biosynthesis: 3, 4
- Sesquiterpenoid and triterpenoid biosynthesis: 3, 2
- Novobiocin biosynthesis: 2, 6
- C5-Branched dibasic acid metabolism: 2, 3
- Betalain biosynthesis: 2, 2
- Styrene degradation: 2, 2
- Caprolactam degradation: 2, 2
- Glycosaminoglycan degradation: 2, 1
- Fluorobenzoate degradation: 2, 4
- alpha-Linolenic acid metabolism: 2, 2
- Glycosphingolipid biosynthesis - ganglio series: 2, 1
- Retinol metabolism: 2, 3
- Aminobenzoate degradation: 1, 1
- Atrazine degradation: 1, 1
- Indole alkaloid biosynthesis: 1, 1
- Tetracycline biosynthesis: 1, 1
- Aflatoxin biosynthesis: 1, 1
- Polyketide sugar unit biosynthesis: 1, 1
- Biosynthesis of vancomycin group antibiotics: 1, 1
- Phosphonate and phosphinate metabolism: 1, 1
- Linoleic acid metabolism: 1, 2
- Zeatin biosynthesis: 1, 1
- Butirosin and neomycin biosynthesis: 1, 3
- Biosynthesis of ansamycins: 1, 1
- Geraniol degradation: 1, 1
- Limonene and pinene degradation: 1, 1

Biomass reaction BIOMASS_REACTION: glycine + L-tyrosine zwitterion + L-aspartate(1-) + L-lysinium(1+) + L-threonine zwitterion + L-isoleucine zwitterion + L-leucine zwitterion + L-valine zwitterion + L-argininium(1+) + L-asparagine zwitterion + glutamate(1-) + L-glutamine zwitterion + L-proline + L-histidine zwitterion + L-alanine zwitterion + L-serine + L-cysteine zwitterion + L-methionine zwitterion + L-phenylalanine + L-tryptophan zwitterion + AMP + GMP(3-) + CMP + UMP(2-) + dAMP + dGMP(2-) + dCMP(2-) + dTMP + glycogen + ATP => ADP + phosphate + biomass